Oxidative phosphorylation in Streptomyces lydicamycinicus

Class: Energy metabolism. Proteins placed by automatic annotation (unreviewed entries).

Member: cytochrome-c oxidase (EC 7.1.1.9). Genes: ctaD (TPA0598_08_01060, A0A0N7YMC1), ctaD (TPA0598_04_01710, A0A0P4R6I5), ctaD (TPA0598_06_03890, A0A0P4RC32), ctaD (TPA0598_12_00300, A0A0P4RHF0)
  4 Fe(II)-[cytochrome c] + O2 + 8 H(+)(in) = 4 Fe(III)-[cytochrome c] + 2 H2O + 4 H(+)(out) [RHEA:11436]
